A KEGG organism pathway
Organism: Cucurbita pepo subsp. pepo (vegetable marrow) (Eukaryotes > Plants > Eudicots > Cucumber family)
Genes are placed on KEGG's reference pathway by orthology. The organism may not use every step.

Reaction sequence 1
(1) Pimeloyl-[acyl-carrier protein] => 8-Amino-7-oxononanoate. Pimeloyl-[acyl-carrier protein] + L-Alanine <=> 8-Amino-7-oxononanoate + Acyl-carrier protein + CO2 (R10124, EC 2.3.1.47). Catalysed by 8-amino-7-oxononanoate synthase: BIOF (111783934).
(2) New starting compound: Pimeloyl-CoA => 8-Amino-7-oxononanoate. Pimeloyl-CoA + L-Alanine <=> 8-Amino-7-oxononanoate + CoA + CO2 (R03210, EC 2.3.1.47). Catalysed by 8-amino-7-oxononanoate synthase: BIOF.
(3) 8-Amino-7-oxononanoate => 7,8-Diaminononanoate. S-Adenosyl-L-methionine + 8-Amino-7-oxononanoate <=> S-Adenosyl-4-methylthio-2-oxobutanoate + 7,8-Diaminononanoate (R03231, EC 2.6.1.62). Catalysed by bifunctional dethiobiotin synthetase / spermidine---8-amino-7-oxononanoate transaminase: BIO1 (111792680).
(4) 7,8-Diaminononanoate => Dethiobiotin. ATP + 7,8-Diaminononanoate + CO2 <=> ADP + Orthophosphate + Dethiobiotin (R03182, EC 6.3.3.3). Catalysed by bifunctional dethiobiotin synthetase / spermidine---8-amino-7-oxononanoate transaminase: BIO1.
(5) Dethiobiotin => Biotin. Dethiobiotin + Sulfur donor + 2 S-Adenosyl-L-methionine + 2 e- + 2 H+ <=> Biotin + 2 L-Methionine + 2 5'-Deoxyadenosine (R01078, EC 2.8.1.6). Catalysed by biotin synthase: BIO2 (111807587).

Reaction sequence 2 (genes listed for only part of it)
(1) Malonyl-[acyl-carrier protein] => Malonyl-[acp] methyl ester. Reaction R09543. No gene is listed for this step.
(2) Malonyl-[acp] methyl ester => 3-Ketoglutaryl-[acp] methyl ester. Malonyl-[acp] methyl ester + Malonyl-[acyl-carrier protein] <=> 3-Ketoglutaryl-[acp] methyl ester + CO2 + Acyl-carrier protein (R10115, EC 2.3.1.179). Catalysed by 3-oxoacyl-[acyl-carrier-protein] synthase II: 111782567, 111782568, 111782569, 111782571, 111779985, 111801832, 111799152, 111795858, 111793252.
(3) 3-Ketoglutaryl-[acp] methyl ester => 3-Hydroxyglutaryl-[acp] methyl ester. 3-Ketoglutaryl-[acp] methyl ester + NADPH + H+ <=> 3-Hydroxyglutaryl-[acp] methyl ester + NADP+ (R10116, EC 1.1.1.100). Catalysed by 3-oxoacyl-[acyl-carrier protein] reductase: 111781624, 111801031, 111805235, 111799246.
(4) 3-Hydroxyglutaryl-[acp] methyl ester => Enoylglutaryl-[acp] methyl ester. 3-Hydroxyglutaryl-[acp] methyl ester <=> Enoylglutaryl-[acp] methyl ester + H2O (R10117, EC 4.2.1.59). Catalysed by 3-hydroxyacyl-[acyl-carrier-protein] dehydratase: 111778171, 111809739.
(5) Enoylglutaryl-[acp] methyl ester => Glutaryl-[acp] methyl ester. Enoylglutaryl-[acp] methyl ester + NADPH + H+ <=> Glutaryl-[acp] methyl ester + NADP+ (R10118, EC 1.3.1.10). Catalysed by enoyl-[acyl-carrier protein] reductase I: 111777869, 111793288, 111794995.
(6) Glutaryl-[acp] methyl ester => 3-Ketopimeloyl-[acp] methyl ester. Glutaryl-[acp] methyl ester + Malonyl-[acyl-carrier protein] <=> 3-Ketopimeloyl-[acp] methyl ester + CO2 + Acyl-carrier protein (R10119, EC 2.3.1.179). Catalysed by 3-oxoacyl-[acyl-carrier-protein] synthase II: 111782567, 111782568, 111782569, 111782571, 111779985, 111801832, 111799152, 111795858, 111793252.
(7) 3-Ketopimeloyl-[acp] methyl ester => 3-Hydroxypimeloyl-[acp] methyl ester. 3-Ketopimeloyl-[acp] methyl ester + NADPH + H+ <=> 3-Hydroxypimeloyl-[acp] methyl ester + NADP+ (R10120, EC 1.1.1.100). Catalysed by 3-oxoacyl-[acyl-carrier protein] reductase: 111781624, 111801031, 111805235, 111799246.
(8) 3-Hydroxypimeloyl-[acp] methyl ester => Enoylpimeloyl-[acp] methyl ester. 3-Hydroxypimeloyl-[acp] methyl ester <=> Enoylpimeloyl-[acp] methyl ester + H2O (R10121, EC 4.2.1.59). Catalysed by 3-hydroxyacyl-[acyl-carrier-protein] dehydratase: 111778171, 111809739.
(9) Enoylpimeloyl-[acp] methyl ester => Pimeloyl-[acyl-carrier protein] methyl ester. Enoylpimeloyl-[acp] methyl ester + NADPH + H+ <=> Pimeloyl-[acyl-carrier protein] methyl ester + NADP+ (R10122, EC 1.3.1.10). Catalysed by enoyl-[acyl-carrier protein] reductase I: 111777869, 111793288, 111794995.
(10) Pimeloyl-[acyl-carrier protein] methyl ester => Pimeloyl-[acyl-carrier protein]. Reaction R09725. No gene is listed for this step.

Further reactions
- 8-Amino-7-(carboxyamino)nonanoate => Dethiobiotin. 8-Amino-7-(carboxyamino)nonanoate + ATP <=> Dethiobiotin + ADP + Orthophosphate (R12934, EC 6.3.3.3). Catalysed by bifunctional dethiobiotin synthetase / spermidine---8-amino-7-oxononanoate transaminase: BIO1.
- 8-Amino-7-oxononanoate => 7,8-Diaminononanoate. Spermidine + 8-Amino-7-oxononanoate <=> N-(3-Aminopropyl)-4-aminobutanal + 7,8-Diaminononanoate (R13517, EC 2.6.1.127). Catalysed by bifunctional dethiobiotin synthetase / spermidine---8-amino-7-oxononanoate transaminase: BIO1.
- Biotin => Biotinyl-5'-AMP. ATP + Biotin <=> Diphosphate + Biotinyl-5'-AMP (R01074, EC 6.3.4.10, 6.3.4.11, 6.3.4.15, 6.3.4.9). Catalysed by biotin---protein ligase: 111780897, 111808204.
- Biotinyl-5'-AMP => Holo-[carboxylase]. Biotinyl-5'-AMP + Apo-[carboxylase] <=> AMP + Holo-[carboxylase] (R05145, EC 6.3.4.10, 6.3.4.11, 6.3.4.15, 6.3.4.9). Catalysed by biotin---protein ligase: 111780897, 111808204.

The pathway described above: Biotin metabolism - Cucurbita pepo subsp. pepo (vegetable marrow)
KEGG pathway cpep00780
Class: Metabolism > Metabolism of cofactors and vitamins

Biotin (vitamin H or vitamin B7) is the essential cofactor of biotin-dependent carboxylases, such as pyruvate carboxylase and acetyl-CoA carboxylase. Mammals cannot synthesize biotin, while in bacteria, fungi, and plants it is synthesized from pimelate thioester through different pathways. In E. coli and many organisms, pimelate thioester is derived from malonyl-ACP. The pathway starts with the methylation to malonyl-ACP methyl ester, followed by the fatty acid chain elongation cycle to form pimeloyl-ACP methyl ester, which is then demethylated to form pimeloyl-ACP. Pimeloyl-ACP is converted to biotin through the final four steps in the biotin bicyclic ring assembly, which are conserved among biotin-producing organisms. In B. subtilis, biotin is derived from pimeloyl-ACP formed by oxidative cleavage of long-chain acyl-ACPs. Some bacteria synthesize biotin from pimeloyl-CoA derived from pimelate. Biotin is covalently attached to biotin-dependent carboxylase by biotin protein ligase, also known as holocarboxylase synthase in mammals, to form an active holocarboxylase. After degradation of the biotinylated carboxylase into biocytin, it is further degraded by biotinidase to release free biotin, which is recycled in holocarboxylase synthesis. Biotin is catabolized by beta-oxidation of the valeric acid side chain or oxidation of sulfur in the heterocyclic ring.

Modules complete in this genome
- Biotin biosynthesis, pimeloyl-ACP/CoA => biotin (M00123)
